One subsystem of Path2Models BMID000000140759, a genome-scale metabolic model of Drosophila virilis: 2 reactions and 4 genes.
The model assigns no subsystems; reactions are grouped by the KEGG pathway of their KEGG reaction, so a group may be only a fragment of its pathway. Arrows are two-way because the pipeline did not curate directions.

1. CMP-2-aminoethylphosphonate:1,2-diacylglycerol ethanolaminephosphotransferase, EC 2.7.8.1
   H(+) + CMP + Diacylglyceryl-2-aminoethylphosphonate <=> 1,2-diacyl-sn-glycerol + CMP-2-aminoethylphosphonate  (intracellular)
   Genes: LOC6628880 or LOC6633937

2. CTP:ethanolamine-phosphate cytidylyltransferase, EC 2.7.7.14
   H(+) + diphosphate(3-) + CMP-2-aminoethylphosphonate <=> (2-aminoethyl)phosphonic acid zwitterion + CTP(3-)  (intracellular)
   Genes: LOC6637013 or LOC6634097

Subsystem: Phosphonate and phosphinate metabolism